Organism: Vibrio fortis. Proteins placed by automatic annotation (unreviewed entries).

Sub-pathway: agmatine from L-arginine
Step 1 of 1: arginine decarboxylase (EC 4.1.1.19). Genes: speA (VFDL14_05520, A0A066V137)
  L-arginine + H(+) = agmatine + CO2 [RHEA:17641]

Pathway: agmatine biosynthesis (amine and polyamine biosynthesis) in Vibrio fortis.
